One subsystem of Chlorella_variabilis_iAJ526 (ankueken/Upstream_Algorithm), a genome-scale metabolic model of Chlorella variabilis: 12 reactions and 5 genes.

- ATP + PRPP → PPi + Phosphoribosyl ATP in the cytosol. ATP phosphoribosyltransferase, encoded by CHLNCDRAFT_133913.
- H2O + NAD + Imidazole acetaldehyde → NADH + 2 H+ + 4 Imidazoleacetate in the cytosol. Aldehyde dehydrogenase, encoded by CHLNCDRAFT_133364.
- 2 Oxoglutarate + L histidinol phosphate ⇌ L Glutamate + imidazole acetol phosphate in the chloroplast. Histidinol_phosphate aminotransferase (EC 2.6.1.9), encoded by CHLNCDRAFT_49237.
- L histidinol phosphate + H2O → L Histidinol + Phosphate in the chloroplast. histidinol_phosphatase chloroplast (EC 3.1.3.15), no gene assigned.
- L Histidinol + 2 NAD + H2O → L Histidine + 2 NADH + 3 H+ in the chloroplast. histidinol dehydrogenase chloroplast (EC 1.1.1.23), encoded by CHLNCDRAFT_55992.
- D erythro imidazol glycerol phosphate → H2O + imidazole acetol phosphate in the cytosol. Imidazoleglycerol_phosphate dehydratase, no gene assigned.
- L Glutamate + imidazole acetol phosphate → 2 Oxoglutarate + L histidinol phosphate in the cytosol. Histidinol_phosphate aminotransferase, encoded by CHLNCDRAFT_49237.
- L histidinol phosphate + H2O + H+ → L Histidinol + Phosphate in the cytosol. histidinol_phosphatase cytosol (EC 3.1.3.15), no gene assigned.
- L Histidinol + 2 NAD + H2O → L Histidine + 2 NADH + 4 H+ in the cytosol. histidinol dehydrogenase cytosol (EC 1.1.1.23), encoded by CHLNCDRAFT_55992.
- D erythro imidazol glycerol phosphate → H2O + imidazole acetol phosphate in the chloroplast. Imidazoleglycerol_phosphate dehydratase (EC 4.2.1.19), no gene assigned.
- phosphoribosylformiminoaicar phosphate → phosphoribulosylformimino AICAR phosphate in the cytosol. Phosphoribosylformimino_5_aminoimidazole carboxamide ribotide isomerase, encoded by CHLNCDRAFT_137774.
- phosphoribosylformiminoaicar phosphate → phosphoribulosylformimino AICAR phosphate in the chloroplast. Phosphoribosylformimino_5_aminoimidazole carboxamide ribotide isomerase (EC 5.3.1.16), encoded by CHLNCDRAFT_137774.

Subsystem: Histidine Metabolism